Glycogen metabolism in Geotrypetes seraphini

Class: Glycan biosynthesis. Proteins placed by automatic annotation (unreviewed entries).

Other members. Genes: PHKB (A0A6P8QBM9), PHKA1 (A0A6P8QUX3), PHKA2 (A0A6P8RI61)
